Carbohydrate metabolism > nucleotide sugar biosynthesis > UDP-N-acetylglucosamine biosynthesis > de novo biosynthesis > glutamine:fructose-6-phosphate amidotransferase
Amborella trichopoda, MapMan bin assignment (PLAZA 5.0)

Identifier: 3.13.9.1.1
Parent bin: Carbohydrate metabolism > nucleotide sugar biosynthesis > UDP-N-acetylglucosamine biosynthesis > de novo biosynthesis

Genes assigned to this bin (1):
- ATR1096G033
